Organism: Pedobacter psychrodurus. Proteins placed by automatic annotation (unreviewed entries).

Sub-pathway: GMP from XMP (L-Gln route)
Step 1 of 1: GMP synthase (glutamine-hydrolyzing) (EC 6.3.5.2). Genes: guaA (EZ456_11850, A0A4R0PWX4)
  XMP + L-glutamine + ATP + H2O = GMP + L-glutamate + AMP + diphosphate + 2 H(+) [RHEA:11680]

Pathway: GMP biosynthesis (purine metabolism) in Pedobacter psychrodurus.
